Pathway: Proteasome - Haloterrigena salifodinae
KEGG pathway hsal03050
Organism: Haloterrigena salifodinae (Prokaryotes > Archaea > Methanobacteriota > Haloterrigena)
Derived from the reference map by orthology, which does not show that the pathway is active here.
Class: Genetic Information Processing > Folding, sorting and degradation

[Genes]
  psmA (JMJ58_00035): archaeal proteasome endopeptidase complex subunit alpha [K03432; EC 3.4.25.1]
  psmA (JMJ58_17515): archaeal proteasome endopeptidase complex subunit alpha [K03432; EC 3.4.25.1]
  psmB (JMJ58_00825): archaeal proteasome endopeptidase complex subunit beta [K03433; EC 3.4.25.1]
  psmB (JMJ58_17520): archaeal proteasome endopeptidase complex subunit beta [K03433; EC 3.4.25.1]
